EMBL GEMs Sphingobium phenoxybenzoativorans SC 3: Inorganic Ion Transport and Metabolism
Organism: Sphingobium phenoxybenzoativorans SC 3
36 reactions and 29 genes.
The model file names no subsystems; reactions are grouped by the subsystem or pathway that their identifiers have in BiGG, VMH, KEGG or MetaCyc, so a group may be only a fragment of its pathway.

reaction | equation | compartment | EC | gene rule | PMID
Arsenate reductase | Arsenate + 2 Reduced glutathione → Arsenite + Oxidized glutathione + H2O | cytosol | 1.20.4.1 | WP_070157160.1 | -
Calcium (Ca+2) transport out via proton antiport (periplasm) | Calcium [cytosol] + H+ [periplasm] → H+ [cytosol] + Calcium [periplasm] | several | - | WP_070155805.1 | -
Calcium / sodium antiporter (1:1) | Calcium [cytosol] + Sodium [periplasm] ⇌ Sodium [cytosol] + Calcium [periplasm] | several | - | WP_021246220.1 | -
Chloride transport out via proton antiport (2:1) (periplasm) | H+ [cytosol] + 2 Chloride [periplasm] → 2 Chloride [cytosol] + H+ [periplasm] | several | - | WP_070153886.1 or WP_083276960.1 | -
Cobalt (Co+2) ABC transporter (periplasm) | ATP [cytosol] + Co2+ [cytosol] + H2O [cytosol] → ADP [cytosol] + H+ [cytosol] + Phosphate [cytosol] + Co2+ [periplasm] | several | - | WP_004212886.1 | -
Cobalt (Co+2) transport out via proton antiport (periplasm) | Co2+ [cytosol] + H+ [periplasm] → H+ [cytosol] + Co2+ [periplasm] | several | - | WP_030090577.1 or WP_070157648.1 | -
Cuprous Oxidase (Cu+1) | 4 Cu+ + 4 H+ + O2 → 4 Cu2+ + 2 H2O | periplasm | 1.16.3 | WP_015449251.1 or WP_015449263.1 | -
Copper (Cu+2) ABC transporter (periplasm) | ATP [cytosol] + Cu2+ [cytosol] + H2O [cytosol] → ADP [cytosol] + H+ [cytosol] + Phosphate [cytosol] + Cu2+ [periplasm] | several | 3.6.3.4 | WP_004212886.1 or WP_070158015.1 | -
FMNH2-dependent monooxygenase (methanesulfonate) | Reduced FMN + Methanesulfonate + O2 → Formaldehyde + FMN + H+ + H2O + Sulfite | cytosol | 1.14.14.5 | WP_070154513.1 or WP_070156548.1 | -
FMNH2-dependent monooxygenase (butanesulfonate) | Butanesulfonate + Reduced FMN + O2 → Butanal + FMN + H+ + H2O + Sulfite | cytosol | 1.14.14.5 | WP_070154513.1 | -
Iron (II) transport via ABC system (periplasm) | ATP [cytosol] + H2O [cytosol] + Fe2+ [periplasm] → ADP [cytosol] + Fe2+ [cytosol] + H+ [cytosol] + Phosphate [cytosol] | several | - | WP_020817752.1 or WP_070156677.1 | -
Fe-enterobactin transport via ABC system (periplasm) | ATP [cytosol] + H2O [cytosol] + Fe-enterobactin [periplasm] → ADP [cytosol] + Fe-enterobactin [cytosol] + H+ [cytosol] + Phosphate [cytosol] | several | 3.6.3.34 | - | -
Fe-enterobactin reduction (Fe(III)-unloading) | FADH2 + 2 Fe-enterobactin → 2 Enterochelin + FAD + 2 Fe2+ + 2 H+ | cytosol | - | - | -
Enterochelin transport (secretion periplasm) | Enterochelin [periplasm] + H+ [periplasm] → H+ [cytosol] + Enterochelin [extracellular space] | several | - | WP_070156978.1 | -
Ferroxidase | 4 Fe2+ + 4 H+ + O2 → 4 Fe3+ + 2 H2O | periplasm | 1.16.3.1 | WP_015449251.1 or WP_015449263.1 | -
Magnesium (Mg+2) ABC transporter (ubtake, periplasm) | ATP [cytosol] + H2O [cytosol] + Magnesium [periplasm] → ADP [cytosol] + H+ [cytosol] + Magnesium [cytosol] + Phosphate [cytosol] | several | 3.6.3.2 | WP_070154765.1 | -
Manganese (Mn+2) transport out via proton antiport (periplasm) | Mn2+ [cytosol] + H+ [periplasm] → H+ [cytosol] + Mn2+ [periplasm] | several | - | WP_030090577.1 or WP_070157648.1 | -
Molybdate transport via ABC system (periplasm) | ATP [cytosol] + H2O [cytosol] + Molybdate [periplasm] → ADP [cytosol] + H+ [cytosol] + Molybdate [cytosol] + Phosphate [cytosol] | several | 3.6.3.29 | WP_070153123.1 and WP_070153127.1 and WP_083276705.1 | -
Sodium proton antiporter (H:NA is 2) (periplasm) | Sodium [cytosol] + 2 H+ [periplasm] → 2 H+ [cytosol] + Sodium [periplasm] | several | - | WP_070156983.1 | -
Sodium transport out via proton antiport (cytoplasm to periplasm) | Sodium [cytosol] + H+ [periplasm] → H+ [cytosol] + Sodium [periplasm] | several | - | WP_070155805.1 or WP_070157550.1 or WP_070157595.1 | -
Ammonia reversible transport (periplasm) | Ammonium [periplasm] ⇌ Ammonium [cytosol] | several | - | WP_070154442.1 (can also be spontaneous) | -
Nitrate transport in via nitrite antiport (periplasm) | Nitrite [cytosol] + Nitrate [periplasm] → Nitrate [cytosol] + Nitrite [periplasm] | several | - | - | -
O2 transport via diffusion (periplasm) | O2 [periplasm] ⇌ O2 [cytosol] | several | - | none (spontaneous) | -
Phosphate reversible transport via symport (periplasm) | H+ [periplasm] + Phosphate [periplasm] ⇌ H+ [cytosol] + Phosphate [cytosol] | several | - | WP_070156759.1 | -
Sulfate transport via ABC system (periplasm) | ATP [cytosol] + H2O [cytosol] + Sulfate [periplasm] → ADP [cytosol] + H+ [cytosol] + Phosphate [cytosol] + Sulfate [cytosol] | several | 3.6.3.25 | WP_070153123.1 and WP_070153127.1 and WP_083276705.1 | -
Cadmium (Cd+2) ABC transporter (periplasm) | ATP [cytosol] + Cadmium [cytosol] + H2O [cytosol] → ADP [cytosol] + H+ [cytosol] + Phosphate [cytosol] + Cadmium [periplasm] | several | 3.6.3.46 | WP_004212886.1 | -
Cadmium (+2) transport in via permease (no H+) | Cadmium [periplasm] → Cadmium [cytosol] | several | - | - | -
Cadmium (Cd+2) transport out via proton antiport (periplasm) | Cadmium [cytosol] + H+ [periplasm] → H+ [cytosol] + Cadmium [periplasm] | several | - | WP_030090577.1 or WP_070157648.1 | -
Potassium transport in via proton symport (periplasm) | H+ [periplasm] + Potassium [periplasm] → H+ [cytosol] + Potassium [cytosol] | several | - | WP_070152298.1 or WP_070157501.1 | -
Potassium transport out via proton antiport (periplasm) | Potassium [cytosol] + H+ [periplasm] → H+ [cytosol] + Potassium [periplasm] | several | - | WP_070155439.1 or WP_070155805.1 or WP_070156180.1 or WP_070157595.1 | -
Nickle (Ni+2) ABC transporter (periplasm) | ATP [cytosol] + H2O [cytosol] + Nickel [cytosol] → ADP [cytosol] + H+ [cytosol] + Phosphate [cytosol] + Nickel [periplasm] | several | 3.6.3.24 | WP_004212886.1 | -
Nickel (+2) transport in via permease (no H+) | Nickel [periplasm] → Nickel [cytosol] | several | - | - | -
Nickle (Ni+2) transport out via proton antiport (periplasm) | Nickel [cytosol] + H+ [periplasm] → H+ [cytosol] + Nickel [periplasm] | several | - | WP_030090577.1 or WP_070157648.1 | -
Zinc (Zn+2) ABC transporter, efflux (periplasm) | ATP [cytosol] + H2O [cytosol] + Zinc [cytosol] → ADP [cytosol] + H+ [cytosol] + Phosphate [cytosol] + Zinc [periplasm] | several | 3.6.3.5 | WP_004212886.1 | -
Zinc transport in via permease (no H+) | Zinc [periplasm] → Zinc [cytosol] | several | - | - | -
Zinc (Zn+2) transport out via proton antiport (periplasm) | Zinc [cytosol] + H+ [periplasm] → H+ [cytosol] + Zinc [periplasm] | several | - | WP_030090577.1 or WP_070157648.1 | -

Genes: WP_070157160.1, WP_070155805.1, WP_021246220.1, WP_004212886.1, WP_030090577.1, WP_070157648.1, WP_070153886.1, WP_083276960.1, WP_015449251.1, WP_015449263.1, WP_070158015.1, WP_070154513.1, WP_070156548.1, WP_020817752.1, WP_070156677.1, WP_070156978.1, WP_070152298.1, WP_070157501.1, WP_070155439.1, WP_070156180.1, WP_070157595.1, WP_070154765.1, WP_070153123.1, WP_070153127.1, WP_083276705.1, WP_070156983.1, WP_070157550.1, WP_070154442.1, WP_070156759.1